5-phospho-alpha-D-ribose 1-diphosphate biosynthesis in Plantibacter flavus

Class: Metabolic intermediate biosynthesis. Proteins placed by automatic annotation (unreviewed entries).

Sub-pathway: 5-phospho-alpha-D-ribose 1-diphosphate from D-ribose 5-phosphate (route I)
Step 1 of 1: ribose-phosphate diphosphokinase (EC 2.7.6.1). Genes: prs (EDD42_1293, A0A3N2C159)
  D-ribose 5-phosphate + ATP = 5-phospho-alpha-D-ribose 1-diphosphate + AMP + H(+) [RHEA:15609]
